# Carbohydrate metabolism > starch metabolism > degradation > dephosphorylation > phosphoglucan phosphatase (LSF2)

Organism: Brassica rapa
Source: MapMan bin assignment (PLAZA 5.0)

Genes assigned to this bin (1):
- BraA05t22621Z

Identifier: 3.2.3.2.2
Parent bin: Carbohydrate metabolism > starch metabolism > degradation > dephosphorylation
